# A0A8J8XJV6
Organism: Rattus norvegicus (translated from human by orthology)
Evidence: text mining, prediction, high-throughput screens or automatic expansion of pathway diagrams; not curated as such by hand
Identifier: A0A8J8XJV6

Text-mined or predicted regulation:
- Transcription factors without a cited paper, each regulates transcription of A0A8J8XJV6: A0A8I5ZMQ8, Egr1, Hnf4a [PAZAR, DoRothEA confidence D]; Ep300, Tcf12 [ENCODE-distal]; Erg, Ets1, Fli1, Jun, Nfkb1, Smad3, Smad4, Sp3 [RegNetwork, TRED, DoRothEA confidence D]; Esr1 [JASPAR, PAZAR, DoRothEA confidence C]